Organism: Nocardiopsis gilva YIM 90087. Proteins placed by automatic annotation (unreviewed entries).

Sub-pathway: S-adenosyl-L-methionine from L-methionine
Step 1 of 1: methionine adenosyltransferase (EC 2.5.1.6). Genes: metK (CDO52_11830, A0A223S5J0)
  L-methionine + ATP + H2O = S-adenosyl-L-methionine + phosphate + diphosphate [RHEA:21080]

Pathway: S-adenosyl-L-methionine biosynthesis (amino-acid biosynthesis) in Nocardiopsis gilva YIM 90087.
